Organism: Pyronema omphalodes CBS 100304. Proteins placed by automatic annotation (unreviewed entries).

Sub-pathway: isopentenyl diphosphate from (R)-mevalonate
Step 1 of 3: mevalonate kinase (EC 2.7.1.36). Genes: PCON_13837 (U4L9L3)
  (R)-mevalonate + ATP = (R)-5-phosphomevalonate + ADP + H(+) [RHEA:17065]
Step 2 of 3: phosphomevalonate kinase (EC 2.7.4.2). Genes: PCON_12398 (U4LJK1)
  (R)-5-phosphomevalonate + ATP = (R)-5-diphosphomevalonate + ADP [RHEA:16341]
Step 3 of 3: diphosphomevalonate decarboxylase (EC 4.1.1.33). Genes: PCON_09222 (U4LEB3)
  (R)-5-diphosphomevalonate + ATP = isopentenyl diphosphate + ADP + CO2 + phosphate [RHEA:23732]

Pathway: isopentenyl diphosphate biosynthesis via mevalonate pathway (isoprenoid biosynthesis) in Pyronema omphalodes CBS 100304.
